Short day regulated expression of florigens

Organism: Digitaria exilis
Source: Plant Reactome R-DEX-8934108; GO: inflorescence development (GO:0010229)

Inferred computationally, by protein orthology, from the curated rice pathway; names of forms and residue numbers follow that pathway's proteins.

Parent pathway: Inflorescence development

Steps, following the curated links (steps without a link are placed after those that make their inputs):

1. Expression of Hd1 under short day photoperiod
Outputs: Homologues of Hd1
Takes place in: nucleoplasm
Where:
  Homologues of Hd1 = any of Dexi4B01G0011480, Dexi4A01G0011220
Followed by: step 2

2. Expression of Ghd8 under short day photoperiod
Outputs: Homologues of Ghd8
Takes place in: nucleoplasm
Activated by: Homologues of Hd1
Where:
  Homologues of Ghd8 = any of Dexi6B01G0005190, Dexi6A01G0005580

3. Expression of COL13
Outputs: Homologues of COL13
Takes place in: nucleoplasm
Activated by: Homologues of PfrB
Where:
  Homologues of COL13 = any of Dexi2A01G0036190, Dexi2B01G0034860
  Homologues of PfrB = any of Dexi9B01G0036630, Dexi9A01G0037700

4. Expression of COL4
Outputs: Homologues of COL4
Takes place in: nucleoplasm
Where:
  Homologues of COL4 = any of Dexi1A01G0020090, Dexi1B01G0018800

5. Expression of Ehd1 under short day photoperiod
Outputs: Homologues of Ehd1
Takes place in: nucleoplasm
Activated by: Homologues of Ghd8 | Homologues of Ehd3 | Homologues of Ehd2
Inhibited by: Homologues of COL13 | Homologues of COL4 | Homologues of COL10
Where:
  Homologues of Ehd1 = any of Dexi9B01G0020940, Dexi9A01G0021480
  Homologues of Ehd3 = any of Dexi6B01G0000260, Dexi6A01G0000440
  Homologues of Ehd2 = any of Dexi9B01G0022410, Dexi9A01G0022940
  Homologues of COL10 = any of Dexi9A01G0011510, Dexi9B01G0011050

6. Phosphorylation of Ehd1
Inputs: Homologues of Ehd1 + ATP
Outputs: Homologues of Phosphorylated Ehd1 at Asp-63 + ADP
Takes place in: nucleoplasm
Where:
  Homologues of Phosphorylated Ehd1 at Asp-63 = any of phospho-Dexi9B01G0020940, phospho-Dexi9A01G0021480
  phospho-Dexi9B01G0020940: with phosphorylated residue
  phospho-Dexi9A01G0021480: with phosphorylated residue

7. Homodimerization of phosphorylated Ehd1
Inputs: 2 Homologues of Phosphorylated Ehd1 at Asp-63
Outputs: Ehd1 homodimer
Takes place in: nucleoplasm
Where:
  Ehd1 homodimer = complex of 2 Homologues of Phosphorylated Ehd1 at Asp-63

8. Expression of RFT1 under short day photoperiod
Outputs: Homologues of Hd3a
Takes place in: nucleoplasm
Activated by: Ehd1 homodimer
Where:
  Homologues of Hd3a = any of Dexi4B01G0004160, Dexi4A01G0004080, DexiUA01G0022590, Dexi4B01G0004170, Dexi4A01G0004090, Dexi4B01G0006810, DexiUA01G0004180, DexiUA01G0011220, Dexi4A01G0004110

9. Homodimerization of HAF1
Inputs: 2 Homologues of HAF1
Outputs: HAF1 homodimer
Takes place in: nucleoplasm
Where:
  Homologues of HAF1 = any of Dexi7B01G0021660, Dexi7A01G0020970
  HAF1 homodimer = complex of 2 Homologues of HAF1

10. Binding of HAF1 to Hd1
Inputs: HAF1 homodimer + Homologues of Hd1
Outputs: Hd1:HAF1
Takes place in: nucleoplasm
Catalysed by: HAF1 homodimer, ubiquitin protein ligase activity
Where:
  Hd1:HAF1 = complex of HAF1 homodimer, Homologues of Hd1

11. Ubiquitin mediated degradation of Hd1
Inputs: Hd1:HAF1
Outputs: Homologues of Hd1 ubi
Takes place in: nucleoplasm
Where:
  Homologues of Hd1 ubi = any of Dexi4B01G0011480 {ubiquitinylated lysine}, Dexi4A01G0011220 {ubiquitinylated lysine}

12. Expression of Hd3a under short day photoperiod
Outputs: Homologues of Hd3a
Takes place in: nucleoplasm
Activated by: Hd1:HAL3
Inhibited by: Ehd1:RR1 heterodimer
Where:
  Hd1:HAL3 = complex of Homologues of HAL3, Homologues of Hd1
  Homologues of HAL3 = any of Dexi5B01G0003070, Dexi5A01G0003040
  Ehd1:RR1 heterodimer = complex of Homologues of Phosphorylated Ehd1 at Asp-63, Ghost homologue of Phosphorylated RR1 at Asp-63

Members (31): Dexi1A01G0020090, Dexi1B01G0018800, Dexi2A01G0036190, Dexi2B01G0034860, Dexi4A01G0004080, Dexi4A01G0004090, Dexi4A01G0004110, Dexi4A01G0011220, Dexi4B01G0004160, Dexi4B01G0004170, Dexi4B01G0006810, Dexi4B01G0011480, Dexi5A01G0003040, Dexi5B01G0003070, Dexi6A01G0000440, Dexi6A01G0005580, Dexi6B01G0000260, Dexi6B01G0005190, Dexi7A01G0020970, Dexi7B01G0021660, Dexi9A01G0011510, Dexi9A01G0021480, Dexi9A01G0022940, Dexi9A01G0037700, Dexi9B01G0011050, Dexi9B01G0020940, Dexi9B01G0022410, Dexi9B01G0036630, DexiUA01G0004180, DexiUA01G0011220, DexiUA01G0022590